Pantothenate and CoA biosynthesis - Lepeophtheirus salmonis (salmon louse)
KEGG pathway lsm00770
Organism: Lepeophtheirus salmonis (salmon louse) (Eukaryotes > Animals > other Arthropods > Crustaceans)
Derived from the reference map by orthology, which does not show that the pathway is active here.
Class: Metabolism > Metabolism of cofactors and vitamins

## Coenzyme A biosynthesis, pantothenate => CoA (module M00120, complete in this genome)
(1) Pantothenate => D-4'-Phosphopantothenate. ATP + Pantothenate <=> ADP + D-4'-Phosphopantothenate (R03018, EC 2.7.1.33). Catalysed by type II pantothenate kinase: 121130186, 121131304.
(2) D-4'-Phosphopantothenate => (R)-4'-Phosphopantothenoyl-L-cysteine. ATP + D-4'-Phosphopantothenate + L-Cysteine <=> AMP + Diphosphate + (R)-4'-Phosphopantothenoyl-L-cysteine (R04230, EC 6.3.2.51). Catalysed by phosphopantothenate---cysteine ligase (ATP): Ppcs (121122823).
(3) (R)-4'-Phosphopantothenoyl-L-cysteine => Pantetheine 4'-phosphate. (R)-4'-Phosphopantothenoyl-L-cysteine <=> Pantetheine 4'-phosphate + CO2 (R03269, EC 4.1.1.36). Catalysed by phosphopantothenoylcysteine decarboxylase: Ppcdc (121127826).
(4) Pantetheine 4'-phosphate <=> Dephospho-CoA. ATP + Pantetheine 4'-phosphate <=> Diphosphate + Dephospho-CoA (R03035, EC 2.7.7.3). Catalysed by phosphopantetheine adenylyltransferase / dephospho-CoA kinase: Ppat-Dpck (121115155).
(5) Dephospho-CoA => CoA. ATP + Dephospho-CoA <=> ADP + CoA (R00130, EC 2.7.1.24). Catalysed by phosphopantetheine adenylyltransferase / dephospho-CoA kinase: Ppat-Dpck.

## Pyrimidine degradation, uracil => beta-alanine, thymine => 3-aminoisobutanoate (module M00046, complete in this genome)
(1) Uracil <=> 5,6-Dihydrouracil. 5,6-Dihydrouracil + NADP+ <=> Uracil + NADPH + H+ (R00978, EC 1.3.1.2). Catalysed by dihydropyrimidine dehydrogenase (NADP+): su(r) (121122479).
(2) 5,6-Dihydrouracil => 3-Ureidopropionate. 5,6-Dihydrouracil + H2O <=> 3-Ureidopropionate (R02269, EC 3.5.2.2). Catalysed by dihydropyrimidinase: 121114416, 121124014, 121124181, 121124182.
(3) 3-Ureidopropionate => beta-Alanine. 3-Ureidopropionate + H2O <=> beta-Alanine + CO2 + Ammonia (R00905, EC 3.5.1.6). Catalysed by beta-ureidopropionase: pyd3 (121118075).
(4) New starting compound: Thymine => (R)-5,6-Dihydrothymine. (R)-5,6-Dihydrothymine + NADP+ <=> Thymine + NADPH + H+ (R01415, EC 1.3.1.2). Catalysed by dihydropyrimidine dehydrogenase (NADP+): su(r).
(5) (R)-5,6-Dihydrothymine => (R)-3-Ureidoisobutyrate. (R)-5,6-Dihydrothymine + H2O <=> (R)-3-Ureidoisobutyrate (R03055, EC 3.5.2.2). Catalysed by dihydropyrimidinase: 121114416, 121124014, 121124181, 121124182.
(6) (R)-3-Ureidoisobutyrate => (R)-3-Amino-2-methylpropanoate. (R)-3-Ureidoisobutyrate + H2O <=> (R)-3-Amino-2-methylpropanoate + CO2 + Ammonia (R04666, EC 3.5.1.6). Catalysed by beta-ureidopropionase: pyd3.

## Further reactions
* L-Valine <=> 3-Methyl-2-oxobutanoic acid. L-Valine + 2-Oxoglutarate <=> 3-Methyl-2-oxobutanoic acid + L-Glutamate (R01214, EC 2.6.1.42). Catalysed by branched-chain amino acid aminotransferase: Bcat (121127213).
* L-Aspartate => beta-Alanine. L-Aspartate <=> beta-Alanine + CO2 (R00489, EC 4.1.1.11). Catalysed by sulfinoalanine decarboxylase / aspartate 1-decarboxylase: 121131820.
* 3-Aminopropanal => beta-Alanine. 3-Aminopropanal + NAD+ + H2O <=> beta-Alanine + NADH + H+ (R00904, EC 1.2.1.3). Catalysed by aldehyde dehydrogenase (NAD+): 121118107, 121125822, 121125953, 121125955, Aldh (121128989).
* Pantetheine => Pantetheine 4'-phosphate. ATP + Pantetheine <=> ADP + Pantetheine 4'-phosphate (R02971, EC 2.7.1.33). Catalysed by type II pantothenate kinase: 121130186, 121131304.
* N-((R)-Pantothenoyl)-L-cysteine => (R)-4'-Phosphopantothenoyl-L-cysteine. ATP + N-((R)-Pantothenoyl)-L-cysteine <=> ADP + (R)-4'-Phosphopantothenoyl-L-cysteine (R04391, EC 2.7.1.33). Catalysed by type II pantothenate kinase: 121130186, 121131304.

## Modules complete in this genome
* Pyrimidine degradation, uracil => beta-alanine, thymine => 3-aminoisobutanoate (M00046)
* Coenzyme A biosynthesis, pantothenate => CoA (M00120)
